Organism: Chloebia gouldiae. Proteins placed by automatic annotation (unreviewed entries).

Sub-pathway: L-homocysteine from S-adenosyl-L-homocysteine
Step 1 of 1: adenosylhomocysteinase (EC 3.13.2.1). Genes: DV515_00014770 (A0A3L8RYR0)
  S-adenosyl-L-homocysteine + H2O = L-homocysteine + adenosine [RHEA:21708]

Pathway: L-homocysteine biosynthesis (amino-acid biosynthesis) in Chloebia gouldiae.
